Urate degradation in Cocos nucifera

Class: Purine metabolism. Proteins placed by automatic annotation (unreviewed entries).

Sub-pathway: (S)-allantoin from urate
Step 1 of 3: factor independent urate hydroxylase (EC 1.7.3.3). Genes: COCNU_01G017720 (A0A8K0MVM8), COCNU_11G003880 (A0A8K0N8M4)
  urate + O2 + H2O = 5-hydroxyisourate + H2O2 [RHEA:21368]
